Pentose phosphate pathway in Photobacterium damselae subsp. damselae CIP 102761

Class: Carbohydrate degradation. Proteins placed by automatic annotation (unreviewed entries).

Sub-pathway: D-ribose 5-phosphate from D-ribulose 5-phosphate (non-oxidative stage)
Step 1 of 1: ribose-5-phosphate isomerase (EC 5.3.1.6). Genes: rpiA (VDA_001246, D0YVW5)
  aldehydo-D-ribose 5-phosphate = D-ribulose 5-phosphate [RHEA:14657]

Sub-pathway: D-glyceraldehyde 3-phosphate and beta-D-fructose 6-phosphate from D-ribose 5-phosphate and D-xylulose 5-phosphate (non-oxidative stage)
Step 2 of 3: transaldolase (EC 2.2.1.2). Genes: tal (VDA_001031, D0Z3N0)
  D-sedoheptulose 7-phosphate + D-glyceraldehyde 3-phosphate = D-erythrose 4-phosphate + beta-D-fructose 6-phosphate [RHEA:17053]

Sub-pathway: D-ribulose 5-phosphate from D-glucose 6-phosphate (oxidative stage)
Step 1 of 3: glucose-6-phosphate dehydrogenase (NADP(+)) (EC 1.1.1.49); glucose-6-phosphate dehydrogenase [NAD(P)(+)] (EC 1.1.1.363). Genes: zwf (VDA_001796, D0Z260)
  D-glucose 6-phosphate + NADP(+) = 6-phospho-D-glucono-1,5-lactone + NADPH + H(+) [RHEA:15841]
Step 2 of 3: 6-phosphogluconolactonase (EC 3.1.1.31). Genes: pgl (VDA_001797, D0Z261)
  6-phospho-D-glucono-1,5-lactone + H2O = 6-phospho-D-gluconate + H(+) [RHEA:12556]
Step 3 of 3: phosphogluconate dehydrogenase (NADP(+)-dependent, decarboxylating) (EC 1.1.1.44). Genes: VDA_001798 (D0YWW5)
  6-phospho-D-gluconate + NADP(+) = D-ribulose 5-phosphate + CO2 + NADPH [RHEA:10116]
